Organism: Spirodela polyrhiza
Source: MapMan bin assignment (PLAZA 5.0)

Subgroup 1 (2):
Spipo16G0041200, Spipo1G0020400

Subgroup 2 (1):
Spipo13G0036600

Subgroup 3 (1):
Spipo8G0047400

Subgroup 4 (1):
Spipo1G0050700

MapMan bin: Protein homeostasis > autophagy > phagophore expansion > ATG8-binding cargo receptor activities
Identifier: 19.3.3.1
Parent bin: Protein homeostasis > autophagy > phagophore expansion
Child terms with annotated genes: Protein homeostasis > autophagy > phagophore expansion > ATG8-binding cargo receptor activities > cargo receptor protein (ATI1/2) (2); Protein homeostasis > autophagy > phagophore expansion > ATG8-binding cargo receptor activities > cargo receptor protein (NBR1) (1); Protein homeostasis > autophagy > phagophore expansion > ATG8-binding cargo receptor activities > cargo receptor protein (ATI3) (1); Protein homeostasis > autophagy > phagophore expansion > ATG8-binding cargo receptor activities > cargo receptor protein (PUX7/8/9/13) (1)
